Organism: Liquorilactobacillus aquaticus DSM 21051. Proteins placed by automatic annotation (unreviewed entries).

Member: D-alanine--D-alanine ligase (EC 6.3.2.4). Genes: ddl (FC19_GL001588, A0A0R2D9Z8)
  2 D-alanine + ATP = D-alanyl-D-alanine + ADP + phosphate + H(+) [RHEA:11224]
Member: UDP-N-acetylmuramate dehydrogenase (EC 1.3.1.98). Genes: murB (FC19_GL001773, A0A0R2D157)
  UDP-N-acetyl-alpha-D-muramate + NADP(+) = UDP-N-acetyl-3-O-(1-carboxyvinyl)-alpha-D-glucosamine + NADPH + H(+) [RHEA:12248]
Member: glutamate racemase (EC 5.1.1.3). Genes: murI (FC19_GL001503, A0A0R2D0I2)
  L-glutamate = D-glutamate [RHEA:12813]
Member: UDP-N-acetylmuramoyl-L-alanine--D-glutamate ligase (EC 6.3.2.9). Genes: murD (FC19_GL000830, A0A0R2CXG8)
  UDP-N-acetyl-alpha-D-muramoyl-L-alanine + D-glutamate + ATP = UDP-N-acetyl-alpha-D-muramoyl-L-alanyl-D-glutamate + ADP + phosphate + H(+) [RHEA:16429]
Member: UDP-N-acetylglucosamine 1-carboxyvinyltransferase (EC 2.5.1.7). Genes: murA (FC19_GL001026, A0A0R2CWR9), murA (FC19_GL001609, A0A0R2D0R3)
  phosphoenolpyruvate + UDP-N-acetyl-alpha-D-glucosamine = UDP-N-acetyl-3-O-(1-carboxyvinyl)-alpha-D-glucosamine + phosphate [RHEA:18681]
Member: phospho-N-acetylmuramoyl-pentapeptide-transferase (EC 2.7.8.13). Genes: mraY (FC19_GL000831, A0A0R2D7A8)
  UDP-N-acetyl-alpha-D-muramoyl-L-alanyl-gamma-D-glutamyl-L-lysyl-D-alanyl-D-alanine + di-trans,octa-cis-undecaprenyl phosphate = Mur2Ac(oyl-L-Ala-gamma-D-Glu-L-Lys-D-Ala-D-Ala)-di-trans,octa-cis-undecaprenyl diphosphate + UMP [RHEA:21920]
Member: undecaprenyldiphospho-muramoylpentapeptide beta-N-acetylglucosaminyltransferase (EC 2.4.1.227). Genes: murG (FC19_GL000829, A0A0R2CXY3)
  Mur2Ac(oyl-L-Ala-gamma-D-Glu-L-Lys-D-Ala-D-Ala)-di-trans,octa-cis-undecaprenyl diphosphate + UDP-N-acetyl-alpha-D-glucosamine = beta-D-GlcNAc-(1->4)-Mur2Ac(oyl-L-Ala-gamma-D-Glu-L-Lys-D-Ala-D-Ala)-di-trans,octa-cis-undecaprenyl diphosphate + UDP + H(+) [RHEA:23192]
Member: UDP-N-acetylmuramate--L-alanine ligase (EC 6.3.2.8). Genes: murC (FC19_GL000927, A0A0R2CYQ8)
  UDP-N-acetyl-alpha-D-muramate + L-alanine + ATP = UDP-N-acetyl-alpha-D-muramoyl-L-alanine + ADP + phosphate + H(+) [RHEA:23372]
Member: UDP-N-acetylmuramoyl-L-alanyl-D-glutamate--2,6-diaminopimelate ligase (EC 6.3.2.13). Genes: murE (FC19_GL000832, A0A0R2CZ50)
  UDP-N-acetyl-alpha-D-muramoyl-L-alanyl-D-glutamate + meso-2,6-diaminopimelate + ATP = UDP-N-acetyl-alpha-D-muramoyl-L-alanyl-gamma-D-glutamyl-meso-2,6-diaminopimelate + ADP + phosphate + H(+) [RHEA:23676]
Member: UDP-N-acetylmuramoyl-tripeptide--D-alanyl-D-alanine ligase (EC 6.3.2.10). Genes: murF (FC19_GL001039, A0A0R2D2U3)
  D-alanyl-D-alanine + UDP-N-acetyl-alpha-D-muramoyl-L-alanyl-gamma-D-glutamyl-meso-2,6-diaminopimelate + ATP = UDP-N-acetyl-alpha-D-muramoyl-L-alanyl-gamma-D-glutamyl-meso-2,6-diaminopimeloyl-D-alanyl-D-alanine + ADP + phosphate + H(+) [RHEA:28374]
  UDP-N-acetyl-alpha-D-muramoyl-L-alanyl-gamma-D-glutamyl-L-lysine + D-alanyl-D-alanine + ATP = UDP-N-acetyl-alpha-D-muramoyl-L-alanyl-gamma-D-glutamyl-L-lysyl-D-alanyl-D-alanine + ADP + phosphate + H(+) [RHEA:16085]
Member: lipid II isoglutaminyl synthase (glutamine-hydrolyzing) (EC 6.3.5.13); glutaminase (EC 3.5.1.2). Genes: gatD (FC19_GL001626, A0A0R2D0S9)
  beta-D-GlcNAc-(1->4)-Mur2Ac(oyl-L-Ala-gamma-D-Glu-L-Lys-D-Ala-D-Ala)-di-trans,octa-cis-undecaprenyl diphosphate + L-glutamine + ATP + H2O = beta-D-GlcNAc-(1->4)-Mur2Ac(oyl-L-Ala-D-isoglutaminyl-L-Lys-D-Ala-D-Ala)-di-trans,octa-cis-undecaprenyl diphosphate + L-glutamate + ADP + phosphate + H(+) [RHEA:57928]
  L-glutamine + H2O = L-glutamate + NH4(+) [RHEA:15889]
Member: lipid II isoglutaminyl synthase (glutamine-hydrolyzing) (EC 6.3.5.13). Genes: murT (FC19_GL001625, A0A0R2DB47)
  beta-D-GlcNAc-(1->4)-Mur2Ac(oyl-L-Ala-gamma-D-Glu-L-Lys-D-Ala-D-Ala)-di-trans,octa-cis-undecaprenyl diphosphate + L-glutamine + ATP + H2O = beta-D-GlcNAc-(1->4)-Mur2Ac(oyl-L-Ala-D-isoglutaminyl-L-Lys-D-Ala-D-Ala)-di-trans,octa-cis-undecaprenyl diphosphate + L-glutamate + ADP + phosphate + H(+) [RHEA:57928]
  beta-D-GlcNAc-(1->4)-Mur2Ac(oyl-L-Ala-gamma-D-Glu-L-Lys-D-Ala-D-Ala)-di-trans,octa-cis-undecaprenyl diphosphate + ATP = beta-D-GlcNAc-(1->4)-Mur2Ac(oyl-L-Ala-gamma-D-O-P-Glu-L-Lys-D-Ala-D-Ala)-di-trans,octa-cis-undecaprenyl diphosphate + ADP [RHEA:59488]
  beta-D-GlcNAc-(1->4)-Mur2Ac(oyl-L-Ala-gamma-D-O-P-Glu-L-Lys-D-Ala-D-Ala)-di-trans,octa-cis-undecaprenyl diphosphate + NH4(+) = beta-D-GlcNAc-(1->4)-Mur2Ac(oyl-L-Ala-D-isoglutaminyl-L-Lys-D-Ala-D-Ala)-di-trans,octa-cis-undecaprenyl diphosphate + phosphate + H(+) [RHEA:57932]
Other members. Genes: FC19_GL001860 (A0A0R2CUS9), FC19_GL001750 (A0A0R2CV50), FC19_GL000260 (A0A0R2CXZ9), FC19_GL000413 (A0A0R2D8G3)

Pathway: peptidoglycan biosynthesis (cell wall biogenesis) in Liquorilactobacillus aquaticus DSM 21051.
